L-histidine degradation into L-glutamate in Caloenas nicobarica

Class: Amino-acid degradation. Proteins placed by automatic annotation (unreviewed entries).

Sub-pathway: N-formimidoyl-L-glutamate from L-histidine
Step 1 of 3: histidine ammonia-lyase (EC 4.3.1.3). Genes: Hal (CALNIC_R05522, A0A7K6SJT9)
  L-histidine = trans-urocanate + NH4(+) [RHEA:21232]
Step 3 of 3: imidazolonepropionase (EC 3.5.2.7). Genes: Amdhd1 (CALNIC_R03918, A0A7K6SKM3)
  4-imidazolone-5-propanoate + H2O = N-formimidoyl-L-glutamate [RHEA:23660]

Not placed at a step:
Other members. Genes: Ftcd (CALNIC_R09832, A0A7K6TEP2)
